A KEGG organism pathway
Organism: Natronosporangium hydrolyticum (Prokaryotes > Bacteria > Actinomycetota > Natronosporangium)
Derived from the reference map by orthology, which does not show that the pathway is active here.
Only part of this genome's gene assignments is listed here.

Reactions
- Urea => CO2. Urea + H2O <=> CO2 + 2 Ammonia (R00131, EC 3.5.1.5). Catalysed by urease subunit alpha: JQS43_16950; urease subunit beta: JQS43_16945; urease subunit gamma: JQS43_09695, JQS43_16940.
- Urea => HCO3-. Urea + 2 H2O <=> HCO3- + 2 Ammonia (R13420, EC 3.5.1.5). Catalysed by urease subunit alpha: JQS43_16950; urease subunit beta: JQS43_16945; urease subunit gamma: JQS43_09695, JQS43_16940.

Name of this pathway: Atrazine degradation - Natronosporangium hydrolyticum
KEGG pathway nhy00791
Class: Metabolism > Xenobiotics biodegradation and metabolism
